Organism: Alloactinosynnema L-07, genome GCF_900070365.1 (Actinomycetota); 7 of 9 orthologous groups of one pathway present.

- FolE, GTP cyclohydrolase I (COG0302; EC 3.5.4.16): BN1701_RS28575 (WP_054056205.1, 208 aa)
  GTP + H2O = 7,8-dihydroneopterin 3'-triphosphate + formate + H(+)
- NIF3, GTP cyclohydrolase II (COG0327; EC 3.5.4.16): BN1701_RS31805 (WP_054054958.1, 278 aa)
  GTP + H2O = 7,8-dihydroneopterin 3'-triphosphate + formate + H(+)
- FolB, Dihydroneopterin aldolase (COG1539; EC 4.1.2.25): BN1701_RS28585 (WP_054053922.1, 123 aa)
  7,8-dihydroneopterin = 6-hydroxymethyl-7,8-dihydropterin + glycolaldehyde
- FolK, 7,8-dihydro-6-hydroxymethylpterin-pyrophosphokinase (COG0801; EC 2.7.6.3): BN1701_RS28590 (WP_054053924.1, 163 aa)
  6-hydroxymethyl-7,8-dihydropterin + ATP = (7,8-dihydropterin-6-yl)methyl diphosphate + AMP + H(+)
- FolP, Dihydropteroate synthase (COG0294; EC 2.5.1.15): BN1701_RS28580 (WP_054056206.1, 265 aa), BN1701_RS31140 (WP_054054746.1, 289 aa)
  (7,8-dihydropterin-6-yl)methyl diphosphate + 4-aminobenzoate = 7,8-dihydropteroate + diphosphate
- FolC, Folylpolyglutamate synthase/Dihydrofolate synthase (COG0285; EC 6.3.2.12;EC 6.3.2.17): BN1701_RS02010 (WP_054044892.1, 455 aa)
  7,8-dihydropteroate + L-glutamate + ATP = 7,8-dihydrofolate + ADP + phosphate + H(+); (6S)-5,6,7,8-tetrahydrofolyl-(gamma-L-Glu)(n) + L-glutamate + ATP = (6S)-5,6,7,8-tetrahydrofolyl-(gamma-L-Glu)(n+1) + ADP + phosphate + H(+)
- FolA, Dihydrofolate reductase (COG0262; EC 1.5.1.3): BN1701_RS02030 (WP_255364675.1, 147 aa), BN1701_RS09920 (WP_054047641.1, 204 aa), BN1701_RS10215 (WP_255364680.1, 252 aa), BN1701_RS18760 (WP_054050616.1, 181 aa), BN1701_RS20535 (WP_054055991.1, 186 aa), BN1701_RS32835 (WP_054055286.1, 191 aa), BN1701_RS33880 (WP_197672033.1, 52 aa)
  (6S)-5,6,7,8-tetrahydrofolate + NADP(+) = 7,8-dihydrofolate + NADPH + H(+)
Not found in this genome: FolE2 (COG1469), PhoA (COG1785)

Pathway or system: Folate biosynthesis.
